L-leucine biosynthesis in Amycolatopsis cihanbeyliensis

Class: Amino-acid biosynthesis. Proteins placed by automatic annotation (unreviewed entries).

Sub-pathway: L-leucine from 3-methyl-2-oxobutanoate
Step 1 of 4: 2-isopropylmalate synthase (EC 2.3.3.13). Genes: leuA (FB471_4197, A0A542DN65)
  3-methyl-2-oxobutanoate + acetyl-CoA + H2O = (2S)-2-isopropylmalate + CoA + H(+) [RHEA:21524]
Step 2 of 4: 3-isopropylmalate dehydratase (EC 4.2.1.33). Genes: leuD (FB471_2124, A0A542DH26), leuC (FB471_2125, A0A542DH32)
  (2R,3S)-3-isopropylmalate = (2S)-2-isopropylmalate [RHEA:32287]
Step 3 of 4: 3-isopropylmalate dehydrogenase (EC 1.1.1.85). Genes: leuB (FB471_2139, A0A542DH87)
  (2R,3S)-3-isopropylmalate + NAD(+) = 4-methyl-2-oxopentanoate + CO2 + NADH [RHEA:32271]
Step 4 of 4: branched-chain-amino-acid transaminase (EC 2.6.1.42). Genes: FB471_1880 (A0A542DGI3)
  L-isoleucine + 2-oxoglutarate = (S)-3-methyl-2-oxopentanoate + L-glutamate [RHEA:24801]
  L-leucine + 2-oxoglutarate = 4-methyl-2-oxopentanoate + L-glutamate [RHEA:18321]
  L-valine + 2-oxoglutarate = 3-methyl-2-oxobutanoate + L-glutamate [RHEA:24813]
Step 4 of 4: branched-chain-amino-acid transaminase (EC 2.6.1.42). Genes: FB471_0070 (A0A542DBK6), FB471_1352 (A0A542DF06)
  L-isoleucine + 2-oxoglutarate = (S)-3-methyl-2-oxopentanoate + L-glutamate [RHEA:24801]
  L-valine + 2-oxoglutarate = 3-methyl-2-oxobutanoate + L-glutamate [RHEA:24813]
  L-leucine + 2-oxoglutarate = 4-methyl-2-oxopentanoate + L-glutamate [RHEA:18321]
